Multi-process regulation > circadian clock system > time-of-day-dependent expressed repressor (PRR)
Vaccinium macrocarpon, MapMan bin assignment (PLAZA 5.0)

Identifier: 27.1.4
Parent bin: Multi-process regulation > circadian clock system

Genes assigned to this bin (4):
- vmacro06442
- vmacro10158
- vmacro12638
- vmacro22783
